Pathway: Glycerolipid metabolism - Polynucleobacter paludilacus
KEGG pathway ppal00561
Organism: Polynucleobacter paludilacus (Prokaryotes > Bacteria > Betaproteobacteria > Polynucleobacter)
Projected from a reference pathway through KEGG orthologs, so not all of it need apply to this organism.
Class: Metabolism > Lipid metabolism

[Reactions]
* 1-Acyl-sn-glycerol 3-phosphate => Phosphatidate. Phosphatidate + CoA <=> 1-Acyl-sn-glycerol 3-phosphate + Acyl-CoA (R02241, EC 2.3.1.51). Catalysed by 1-acyl-sn-glycerol-3-phosphate acyltransferase: AOC06_07700.
* Acyl phosphate + sn-Glycerol 3-phosphate => 1-Acyl-sn-glycerol 3-phosphate. Acyl phosphate + sn-Glycerol 3-phosphate <=> 1-Acyl-sn-glycerol 3-phosphate + Orthophosphate (R12241, EC 2.3.1.275). Catalysed by acyl phosphate:glycerol-3-phosphate acyltransferase: plsY (AOC06_01535).
* 1,2-Diacyl-sn-glycerol => Phosphatidate. ATP + 1,2-Diacyl-sn-glycerol <=> ADP + Phosphatidate (R02240, EC 2.7.1.107). Catalysed by diacylglycerol kinase (ATP): AOC06_05260.
* 1,2-Diacyl-sn-glycerol => 1,2-Diacyl-3-alpha-D-glucosyl-sn-glycerol. UDP-glucose + 1,2-Diacyl-sn-glycerol <=> UDP + 1,2-Diacyl-3-alpha-D-glucosyl-sn-glycerol (R10850, EC 2.4.1.337). Catalysed by 1,2-diacylglycerol 3-alpha-glucosyltransferase/glucuronosyltransferase: AOC06_05255.
* D-Glycerate => 2-Phospho-D-glycerate. D-Glycerate + ATP <=> 2-Phospho-D-glycerate + ADP (R08572, EC 2.7.1.165). Catalysed by glycerate 2-kinase: AOC06_07820.
* Acyl-[acyl-carrier protein] => Acyl phosphate. Acyl-[acyl-carrier protein] + Orthophosphate <=> Acyl phosphate + Acyl-carrier protein (R12240, EC 2.3.1.274). Catalysed by phosphate acyltransferase: plsX (AOC06_06350).
